Coenzyme A biosynthesis in Rhizocola hellebori

Class: Cofactor biosynthesis. Proteins placed by automatic annotation (unreviewed entries).

Sub-pathway: CoA from (R)-pantothenate
Step 1 of 5: pantothenate kinase (EC 2.7.1.33). Genes: coaX (Rhe02_64410, A0A8J3QES2)
  (R)-pantothenate + ATP = (R)-4'-phosphopantothenate + ADP + H(+) [RHEA:16373]
Step 3 of 5: phosphopantothenoylcysteine decarboxylase (EC 4.1.1.36); phosphopantothenate--cysteine ligase (CTP) (EC 6.3.2.5). Genes: coaBC (Rhe02_86740, A0A8J3QIF0)
  N-[(R)-4-phosphopantothenoyl]-L-cysteine + H(+) = (R)-4'-phosphopantetheine + CO2 [RHEA:16793]
  (R)-4'-phosphopantothenate + L-cysteine + CTP = N-[(R)-4-phosphopantothenoyl]-L-cysteine + CMP + diphosphate + H(+) [RHEA:19397]
Step 4 of 5: pantetheine-phosphate adenylyltransferase (EC 2.7.7.3). Genes: coaD_2 (Rhe02_25400, A0A8J3Q5M6)
  (R)-4'-phosphopantetheine + ATP + H(+) = 3'-dephospho-CoA + diphosphate [RHEA:19801]
Step 5 of 5: dephospho-CoA kinase (EC 2.7.1.24). Genes: coaE (Rhe02_31060, A0A8J3Q6T9)
  3'-dephospho-CoA + ATP = ADP + CoA + H(+) [RHEA:18245]
